# Nutrient uptake > metal homeostasis > iron > regulation > signal transduction factor (PRI1)

Organism: Carica papaya
Source: MapMan bin assignment (PLAZA 5.0)

Genes assigned to this bin (3):
- Cpa.g.sc44.78
- Cpa.g.sc81.11
- Cpa.g.sc97.78

Identifier: 25.4.2.1.2
Parent bin: Nutrient uptake > metal homeostasis > iron > regulation
